A KEGG organism pathway
Organism: Zygosaccharomyces rouxii (Eukaryotes > Fungi > Ascomycetes > Saccharomycetes)
Derived from the reference map by orthology, which does not show that the pathway is active here.

Reaction sequence 1
1) L-Tryptophan => L-Formylkynurenine. L-Tryptophan + Oxygen <=> L-Formylkynurenine (R00678, EC 1.13.11.52). Catalysed by indoleamine 2,3-dioxygenase: ZYRO0F13376g.
2) L-Formylkynurenine => L-Kynurenine. L-Formylkynurenine + H2O <=> Formate + L-Kynurenine (R01959, EC 3.5.1.9). Catalysed by kynurenine formamidase: ZYRO0D12738g.
3) L-Kynurenine => 3-Hydroxy-L-kynurenine. L-Kynurenine + Oxygen + NADPH + H+ <=> 3-Hydroxy-L-kynurenine + NADP+ + H2O (R01960, EC 1.14.13.9). Catalysed by kynurenine 3-monooxygenase: ZYRO0F13002g.
4) 3-Hydroxy-L-kynurenine => 3-Hydroxyanthranilate. 3-Hydroxy-L-kynurenine + H2O <=> 3-Hydroxyanthranilate + L-Alanine (R02668, EC 3.7.1.3). Catalysed by kynureninase: ZYRO0C04708g.
5) 3-Hydroxyanthranilate => 2-Amino-3-carboxymuconate semialdehyde. 3-Hydroxyanthranilate + Oxygen <=> 2-Amino-3-carboxymuconate semialdehyde (R02665, EC 1.13.11.6). Catalysed by 3-hydroxyanthranilate 3,4-dioxygenase: ZYRO0G11418g.
6) 2-Amino-3-carboxymuconate semialdehyde => Quinolinate. Quinolinate + H2O <=> 2-Amino-3-carboxymuconate semialdehyde (R04293). Non-enzymatic.
7) Quinolinate => Nicotinate D-ribonucleotide. Nicotinate D-ribonucleotide + Diphosphate + CO2 <=> Quinolinate + 5-Phospho-alpha-D-ribose 1-diphosphate (R03348, EC 2.4.2.19). Catalysed by nicotinate-nucleotide pyrophosphorylase (carboxylating): ZYRO0E09438g.
8) Nicotinate D-ribonucleotide => Deamino-NAD+. ATP + Nicotinate D-ribonucleotide <=> Diphosphate + Deamino-NAD+ (R03005, EC 2.7.7.1, 2.7.7.18). Catalysed by nicotinamide mononucleotide adenylyltransferase: ZYRO0G11154g.
9) Deamino-NAD+ => NAD+. ATP + Deamino-NAD+ + L-Glutamine + H2O <=> AMP + Diphosphate + NAD+ + L-Glutamate (R00257, EC 6.3.5.1). Catalysed by NAD+ synthase (glutamine-hydrolysing): ZYRO0D10714g.

Further reactions
* 3-Hydroxyanthranilate => Cinnavalininate. 2 3-Hydroxyanthranilate + 4 Oxygen <=> Cinnavalininate + 2 Superoxide + 2 Hydrogen peroxide + 2 H+ (R02670, EC 1.11.1.6). Catalysed by catalase: ZYRO0B16764g, ZYRO0C17820g, ZYRO0E10318g, ZYRO0F08426g, ZYRO0G22462g.
* Indole-3-acetaldehyde => Indole-3-acetate. Indole-3-acetaldehyde + NAD+ + H2O <=> Indole-3-acetate + NADH + H+ (R02678, EC 1.2.1.3). Catalysed by aldehyde dehydrogenase (NAD+): ZYRO0A07216g, ZYRO0A07238g, ZYRO0C00484g, ZYRO0C08646g.
* (Indol-3-yl)acetamide => Indole-3-acetate. (Indol-3-yl)acetamide + H2O <=> Indole-3-acetate + Ammonia (R03096, EC 3.5.1.4). Catalysed by amidase: ZYRO0G12672g.
* L-Formylkynurenine => Formylanthranilate. L-Formylkynurenine + H2O <=> Formylanthranilate + L-Alanine (R03936, EC 3.7.1.3). Catalysed by kynureninase: ZYRO0C04708g.
* Formylanthranilate => Anthranilate. Formylanthranilate + H2O <=> Formate + Anthranilate (R00988, EC 3.5.1.9). Catalysed by kynurenine formamidase: ZYRO0D12738g.
* L-Kynurenine => Anthranilate. L-Kynurenine + H2O <=> Anthranilate + L-Alanine (R00987, EC 3.7.1.3). Catalysed by kynureninase: ZYRO0C04708g.
* L-Kynurenine => 4-(2-Aminophenyl)-2,4-dioxobutanoate. L-Kynurenine + 2-Oxoglutarate <=> 4-(2-Aminophenyl)-2,4-dioxobutanoate + L-Glutamate (R01956, EC 2.6.1.7). Catalysed by kynurenine aminotransferase: ZYRO0G20636g.
* 3-Hydroxy-L-kynurenine => 4-(2-Amino-3-hydroxyphenyl)-2,4-dioxobutanoate. 3-Hydroxy-L-kynurenine + 2-Oxoglutarate <=> 4-(2-Amino-3-hydroxyphenyl)-2,4-dioxobutanoate + L-Glutamate (R04171, EC 2.6.1.7). Catalysed by kynurenine aminotransferase: ZYRO0G20636g.
* 2-Oxoadipate => Glutaryl-CoA. 2-Oxoadipate + CoA + NAD+ <=> Glutaryl-CoA + CO2 + NADH + H+ (R01933, EC 1.2.1.-). Catalysed by dihydrolipoyl dehydrogenase: ZYRO0F03542g; 2-oxoglutarate dehydrogenase E2 component (dihydrolipoamide succinyltransferase): ZYRO0F10494g.
* Acetoacetyl-CoA => Acetyl-CoA. 2 Acetyl-CoA <=> CoA + Acetoacetyl-CoA (R00238, EC 2.3.1.9). Catalysed by acetyl-CoA C-acetyltransferase: ZYRO0A02728g.
* 5-Hydroxy-L-tryptophan => 5-Hydroxy-N-formylkynurenine. 5-Hydroxy-L-tryptophan + Oxygen <=> 5-Hydroxy-N-formylkynurenine (R02702, EC 1.13.11.52). Catalysed by indoleamine 2,3-dioxygenase: ZYRO0F13376g.
* 5-Hydroxy-N-formylkynurenine => 5-Hydroxykynurenine. 5-Hydroxy-N-formylkynurenine + H2O <=> 5-Hydroxykynurenine + Formate (R04911, EC 3.5.1.9). Catalysed by kynurenine formamidase: ZYRO0D12738g.
* 5-Hydroxyindoleacetaldehyde => 5-Hydroxyindoleacetate. 5-Hydroxyindoleacetaldehyde + NAD+ + H2O <=> 5-Hydroxyindoleacetate + H+ + NADH (R04903, EC 1.2.1.3). Catalysed by aldehyde dehydrogenase (NAD+): ZYRO0A07216g, ZYRO0A07238g, ZYRO0C00484g, ZYRO0C08646g.
* Serotonin => Formyl-5-hydroxykynurenamine. Serotonin + Oxygen <=> Formyl-5-hydroxykynurenamine (R02909, EC 1.13.11.52). Catalysed by indoleamine 2,3-dioxygenase: ZYRO0F13376g.
* Melatonin => Formyl-N-acetyl-5-methoxykynurenamine. Melatonin + Oxygen <=> Formyl-N-acetyl-5-methoxykynurenamine (R03628, EC 1.13.11.52). Catalysed by indoleamine 2,3-dioxygenase: ZYRO0F13376g.

Other genes on the map
* ZYRO0C06028g: bifunctional 2-aminoadipate transaminase/aromatic-amino-acid:2-oxoglutarate transaminase [K00838; EC 2.6.1.57, 2.6.1.39, 2.6.1.27, 2.6.1.5]

Compounds on the reference map, across all species
Acetyl-CoA; L-Tryptophan; Anthranilate; 2-Oxoadipate; L-Kynurenine; Indolepyruvate; Acetoacetyl-CoA; Tryptamine; Indole; Glutaryl-CoA; 3-Hydroxyanthranilate; Indole-3-acetaldehyde; 5-Hydroxy-L-tryptophan; Serotonin; Crotonoyl-CoA; Indole-3-acetate; Indole-3-ethanol; N-Acetylserotonin; 7,8-Dihydroxykynurenate; (S)-3-Hydroxybutanoyl-CoA; 7,8-Dihydro-7,8-dihydroxykynurenate; 4-(2-Aminophenyl)-2,4-dioxobutanoate; Melatonin; 4-Hydroxy-2-quinolinecarboxylic acid; 2-Aminophenol; 2-Aminophenoxazin-3-one; N-Acetylisatin; 2-Aminomuconate; N-Acetylindoxyl; Xanthurenic acid; (Indol-3-yl)acetamide; L-Formylkynurenine; 2,3-Dihydroxyindole; Indole-3-acetaldehyde oxime; 3-Indoleacetonitrile; 3-Hydroxy-L-kynurenine; (Indol-3-yl)glycolaldehyde; gamma-Oxalocrotonate; 2-Formylaminobenzaldehyde; Quinolinate; 2-Aminomuconate semialdehyde; 2-Amino-3-carboxymuconate semialdehyde; 5-Hydroxyindoleacetaldehyde; 5-Hydroxyindoleacetate; 3-Hydroxykynurenamine; 4,8-Dihydroxyquinoline; 5-Hydroxykynurenamine; 4,6-Dihydroxyquinoline; Cinnavalininate; 5-(3'-Carboxy-3'-oxopropenyl)-4,6-dihydroxypicolinate; Formyl-N-acetyl-5-methoxykynurenamine; 6-Hydroxymelatonin; 3-Methylindolepyruvate; 4-(2-Amino-3-hydroxyphenyl)-2,4-dioxobutanoate; 5-Hydroxyindolepyruvate; Formyl-5-hydroxykynurenamine; 5-Hydroxy-N-formylkynurenine; 5-Hydroxykynurenine; 4-(2-Amino-5-hydroxyphenyl)-2,4-dioxobutanoate; Formylanthranilate; 5-(2'-Formylethyl)-4,6-dihydroxypicolinate; 5-(2'-Carboxyethyl)-4,6-dihydroxypicolinate; 5-(3'-Carboxy-3'-oxopropyl)-4,6-dihydroxypicolinate; Indoxyl; 5-Methoxytryptamine; 5-Methoxyindoleacetate; 6-Hydroxykynurenate; 8-Methoxykynurenate; 3-Methoxyanthranilate; 5-Hydroxyindoleacetylglycine; 3-Methyldioxyindole; 2-Formaminobenzoylacetate; Glucobrassicin; N-Methylserotonin; N-Methyltryptamine; Skatole; Picolinic acid; Indolylmethylthiohydroximate; Indolylmethyl-desulfoglucosinolate; S-(Indolylmethylthiohydroximoyl)-L-cysteine; N-Hydroxyl-tryptamine; (R)-(Indol-3-yl)lactate; 2-Oxoindole-3-acetate; Didemethylasterriquinone D

The pathway described above: Tryptophan metabolism - Zygosaccharomyces rouxii
KEGG pathway zro00380
Class: Metabolism > Amino acid metabolism

Modules complete in this genome
* NAD biosynthesis, tryptophan => quinolinate => NAD (M00912)

Related pathways
* Glycolysis / Gluconeogenesis; Phenylalanine, tyrosine and tryptophan biosynthesis; Nicotinate and nicotinamide metabolism
